RNA biosynthesis > transcriptional regulation > transcription factor (C3H-ZF)
Daucus carota, MapMan bin assignment (PLAZA 5.0)

Identifier: 15.5.16
Parent bin: RNA biosynthesis > transcriptional regulation

Genes assigned to this bin (45):
DCAR_000420 DCAR_002027 DCAR_002800 DCAR_003030 DCAR_003231 DCAR_004290 DCAR_005817 DCAR_005818 DCAR_007271 DCAR_008020 DCAR_009274 DCAR_009404 DCAR_009936 DCAR_010715 DCAR_010881 DCAR_012478 DCAR_012905 DCAR_012917 DCAR_013853 DCAR_015050 DCAR_016000 DCAR_017831 DCAR_018151 DCAR_018815 DCAR_019147
DCAR_019233 DCAR_019255 DCAR_019739 DCAR_019789 DCAR_019902 DCAR_021187 DCAR_021497 DCAR_022365 DCAR_023169 DCAR_023764 DCAR_024556 DCAR_024960 DCAR_024990 DCAR_025485 DCAR_027091 DCAR_027092 DCAR_029604 DCAR_031337 DCAR_031600 DCAR_031817
